Pitalicum (Penicillium-GEMs): tryptoquialanine biosynthesis
Organism: Penicillium italicum
4 reactions and 3 genes.
The model file names no subsystems; reactions are grouped by the subsystem or pathway that their identifiers have in BiGG, VMH, KEGG or MetaCyc, so a group may be only a fragment of its pathway.

1. no name ENZRXN-23806 (RXN-16584)
   a holo-[acyl-carrier protein] + 2-aminoisobutyrate + ATP → AMP + a 2-aminoisobutanoyl-[acp] + diphosphate  (CCO-CYTOSOL)
   Genes: KGO71463.1

2. no name ENZRXN-23805 (RXN-16585)
   a 2-aminoisobutanoyl-[acp] + fumiquinazoline F-indoline-3'-ol + H2O + ATP → diphosphate + fumiquinazoline F-indoline-3'-ol-2'-2-aminoisobutanoyl-[acp] + 3 H+ + AMP  (CCO-CYTOSOL)
   Genes: KGO71463.1

3. no name ENZRXN-23813 (RXN-16587)
   15,15-dimethyl-2-epi-fumiquinazoline A + NADPH + oxygen + H+ → NADP+ + ammonia + (2R)-3-[(9S, 9aR)-9-hydroxy-2,2-dimethyl-3-oxo-1H, 2H, 3H, 9H, 9aH-imidazolidino[1,2-a] indol-9-yl]-2-(2-acetyl-4-oxo-3,4-dihydroquinazolin-3-yl) propanoate  (CCO-CYTOSOL)
   Genes: KGO77307.1

4. no name ENZRXN-23816 (RXN-16590)
   NADPH + H+ + tryptoquialanone → NADP+ + tryptoquialanol  (CCO-CYTOSOL)
   Genes: KGO75327.1

Genes: KGO71463.1, KGO77307.1, KGO75327.1